# Fructose and mannose metabolism - Shewanella litorisediminis
KEGG pathway slit00051
Organism: Shewanella litorisediminis (Prokaryotes > Bacteria > other Gammaproteobacteria > Shewanella)
Projected from a reference pathway through KEGG orthologs, so not all of it need apply to this organism.
Class: Metabolism > Carbohydrate metabolism

Reactions
  D-Mannose 6-phosphate <=> D-Mannose 1-phosphate (R01818, EC 5.4.2.8). Catalysed by phosphomannomutase: JQC75_05830.
  D-Fructose => D-Fructose 6-phosphate. ATP + D-Fructose <=> ADP + D-Fructose 6-phosphate (R00760, EC 2.7.1.4). Catalysed by fructokinase: mak (JQC75_06895), mak (JQC75_11485).
  D-Fructose 1,6-bisphosphate => D-Fructose 6-phosphate. D-Fructose 1,6-bisphosphate + H2O <=> D-Fructose 6-phosphate + Orthophosphate (R00762, EC 3.1.3.11). Catalysed by fructose-1,6-bisphosphatase I: JQC75_02770.
  D-Fructose 1,6-bisphosphate <=> D-Glyceraldehyde 3-phosphate. D-Fructose 1,6-bisphosphate <=> Glycerone phosphate + D-Glyceraldehyde 3-phosphate (R01068, EC 4.1.2.13). Catalysed by fructose-bisphosphate aldolase, class II: JQC75_14275.
  D-Glyceraldehyde 3-phosphate <=> Glycerone phosphate (R01015, EC 5.3.1.1). Catalysed by triosephosphate isomerase (TIM): JQC75_04570.
  D-Fructose 1-phosphate <=> Glycerone phosphate + D-Glyceraldehyde (R02568, EC 4.1.2.13). Catalysed by fructose-bisphosphate aldolase, class II: JQC75_14275.
  D-Mannitol 1-phosphate <=> Mannitol. D-Mannitol 1-phosphate + H2O <=> Mannitol + Orthophosphate (R02167, EC 3.1.3.22). Catalysed by mannitol-1-/sugar-/sorbitol-6-/2-deoxyglucose-6-phosphatase: hxpB (JQC75_01845).
